One subsystem of EMBL GEMs Cyclobacterium qasimii M12 11B, a genome-scale metabolic model of Cyclobacterium qasimii M12 11B: 99 reactions and 88 genes.
The model file names no subsystems; reactions are grouped by the subsystem or pathway that their identifiers have in BiGG, VMH, KEGG or MetaCyc, so a group may be only a fragment of its pathway.

1. 4-amino-4-deoxychorismate synthase, EC 2.6.1.85
   Chorismate + L-Glutamine -> 4-amino-4-deoxychorismate + L-Glutamate  (cytosol)
   Genes: WP_020890441.1 or (WP_020890441.1 and WP_020893539.1)

2. 4-aminobenzoate synthase, EC 4.1.3.38
   4-amino-4-deoxychorismate -> 4-Aminobenzoate + H+ + Pyruvate  (cytosol)
   Genes: WP_020890416.1 or WP_020890441.1 or WP_020891351.1

3. Dihydropteroate synthase, EC 2.5.1.15
   4-Aminobenzoate + 6-hydroxymethyl-dihydropterin pyrophosphate -> Dihydropteroate + Diphosphate  (cytosol)
   Genes: WP_020888728.1

4. Dihydrofolate synthase, EC 6.3.2.17
   ATP + Dihydropteroate + L-Glutamate -> ADP + 7,8-Dihydrofolate + H+ + Phosphate  (cytosol)
   Genes: WP_020891510.1

5. Dihydrofolate reductase, EC 1.5.1.3
   7,8-Dihydrofolate + H+ + NADPH <-> NADP+ + 5,6,7,8-Tetrahydrofolate  (cytosol)
   Genes: WP_020893696.1

6. 1-deoxy-D-xylulose 5-phosphate synthase, EC 2.2.1.7
   Glyceraldehyde 3-phosphate + H+ + Pyruvate -> CO2 + 1-deoxy-D-xylulose 5-phosphate  (cytosol)
   Genes: WP_020889964.1

7. 1-deoxy-D-xylulose reductoisomerase, EC 1.1.1.267
   1-deoxy-D-xylulose 5-phosphate + H+ + NADPH -> 2-C-methyl-D-erythritol 4-phosphate + NADP+  (cytosol)
   Genes: WP_020891773.1

8. 2-C-methyl-D-erythritol 4-phosphate cytidylyltransferase, EC 2.7.7.60
   2-C-methyl-D-erythritol 4-phosphate + CTP + H+ -> 4-(cytidine 5'-diphospho)-2-C-methyl-D-erythritol + Diphosphate  (cytosol)
   Genes: WP_020892761.1

9. 4-(cytidine 5'-diphospho)-2-C-methyl-D-erythritol kinase, EC 2.7.1.148
   4-(cytidine 5'-diphospho)-2-C-methyl-D-erythritol + ATP -> 2-phospho-4-(cytidine 5'-diphospho)-2-C-methyl-D-erythritol + ADP + H+  (cytosol)
   Genes: WP_020888338.1

10. 2-C-methyl-D-erythritol 2,4-cyclodiphosphate synthase, EC 4.6.1.12
   2-phospho-4-(cytidine 5'-diphospho)-2-C-methyl-D-erythritol -> 2-C-methyl-D-erythritol 2,4-cyclodiphosphate + CMP  (cytosol)
   Genes: WP_020890703.1

11. Pyridoxine 5'-phosphate synthase
   1-deoxy-D-xylulose 5-phosphate + NAD+ + O-Phospho-4-hydroxy-L-threonine -> CO2 + H+ + 2 H2O + NADH + Pyridoxine 5'-phosphate + Phosphate  (cytosol)
   Genes: WP_020891744.1 or (WP_020891744.1 and WP_020893542.1)

12. Pyridoxine 5'-phosphate oxidase, EC 1.4.3.5
   O2 + Pyridoxine 5'-phosphate -> Hydrogen peroxide + Pyridoxal 5'-phosphate  (cytosol)
   Genes: WP_020889730.1 or WP_020893012.1

13. D-alanine transaminase
   D-Alanine + Pyridoxal 5'-phosphate -> Pyridoxamine 5'-phosphate + Pyruvate  (cytosol)
   Genes: WP_040415290.1

14. Hypothetical enyme, EC 3.1.3.74
   H2O + Pyridoxamine 5'-phosphate -> Phosphate + Pyridoxamine  (cytosol)
   Genes: WP_020893740.1

15. Pyridoxamine 5'-phosphate oxidase, EC 1.4.3.5
   H2O + O2 + Pyridoxamine 5'-phosphate -> Hydrogen peroxide + Ammonium + Pyridoxal 5'-phosphate  (cytosol)
   Genes: WP_020889730.1 or WP_020893012.1

16. Alanine transaminase
   L-Alanine + Pyridoxal 5'-phosphate -> Pyridoxamine 5'-phosphate + Pyruvate  (cytosol)
   Genes: WP_040415290.1

17. Pyridoxal 5-phosphate phosphatase, EC 3.1.3.74
   H2O + Pyridoxal 5'-phosphate -> Phosphate + Pyridoxal  (cytosol)
   Genes: WP_020893740.1 or WP_040415411.1

18. Pyridoxal kinase, EC 2.7.1.35
   ATP + Pyridoxal -> ADP + H+ + Pyridoxal 5'-phosphate  (cytosol)

19. Pyridoxine 5-phosphate phosphatase, EC 3.1.3.74
   H2O + Pyridoxine 5'-phosphate -> Phosphate + Pyridoxine  (cytosol)
   Genes: WP_020893740.1 or WP_040415411.1

20. Thiazole phosphate synthesis
   ATP + Dehydroglycine + 1-deoxy-D-xylulose 5-phosphate + H+ + IscS with bound sulfur + NADPH -> 4-Methyl-5-(2-phosphoethyl)-thiazole + AMP + CO2 + 2 H2O + IscS sulfur acceptor protein + NADP+ + Diphosphate  (cytosol)

21. Thiamine-phosphate diphosphorylase, EC 2.5.1.3
   2-Methyl-4-amino-5-hydroxymethylpyrimidine diphosphate + 4-Methyl-5-(2-phosphoethyl)-thiazole + H+ -> Diphosphate + Thiamin monophosphate  (cytosol)
   Genes: WP_020891652.1

22. Thiamine-phosphate kinase, EC 2.7.4.16
   ATP + Thiamin monophosphate -> ADP + Thiamine diphosphate  (cytosol)
   Genes: WP_020892682.1

23. ISC Cysteine desulfuration
   L-Cysteine + IscS sulfur acceptor protein -> L-Alanine + IscS with bound sulfur  (cytosol)
   Genes: WP_020893181.1

24. Glutamyl-tRNA synthetase, EC 6.1.1.24
   ATP + L-Glutamate + TRNA (Glu) -> AMP + L-Glutamyl-tRNA(Glu) + Diphosphate  (cytosol)
   Genes: WP_020889457.1 or WP_020891963.1

25. Glutamyl-tRNA reductase, EC 1.2.1.70
   L-Glutamyl-tRNA(Glu) + H+ + NADPH -> L-Glutamate 1-semialdehyde + NADP+ + TRNA (Glu)  (cytosol)
   Genes: WP_040415417.1

26. Glutamate-1-semialdehyde aminotransferase, EC 5.4.3.8
   L-Glutamate 1-semialdehyde <-> 5-Amino-4-oxopentanoate  (cytosol)
   Genes: WP_020888874.1 or WP_040414969.1

27. Porphobilinogen synthase, EC 4.2.1.24
   2 5-Amino-4-oxopentanoate -> H+ + 2 H2O + Porphobilinogen  (cytosol)
   Genes: WP_020888576.1

28. Hydroxymethylbilane synthase, EC 4.3.1.8
   H2O + 4 Porphobilinogen -> Hydroxymethylbilane + 4 Ammonium  (cytosol)
   Genes: WP_040417666.1

29. Uroporphyrinogen-III synthase, EC 4.2.1.75
   Hydroxymethylbilane -> H2O + Uroporphyrinogen III  (cytosol)
   Genes: WP_040413833.1 or WP_040414702.1

30. Uroporphyrinogen methyltransferase, EC 2.1.1.107
   2 S-Adenosyl-L-methionine + Uroporphyrinogen III -> 2 S-Adenosyl-L-homocysteine + Dihydrosirohydrochlorin + H+  (cytosol)
   Genes: WP_020889352.1 or WP_040413833.1

31. Sirohydrochlorin dehydrogenase (NAD), EC 1.3.1.76
   Dihydrosirohydrochlorin + NAD+ -> H+ + NADH + Sirohydrochlorin  (cytosol)
   Genes: WP_020889352.1 or WP_040413833.1

32. Sirohydrochlorin ferrochelatase, EC 4.99.1.4
   Fe2+ + Sirohydrochlorin -> 3 H+ + Siroheme  (cytosol)
   Genes: WP_020889352.1 or WP_040413833.1

33. Uroporphyrinogen decarboxylase (uroporphyrinogen III), EC 4.1.1.37
   4 H+ + Uroporphyrinogen III -> 4 CO2 + Coproporphyrinogen III  (cytosol)
   Genes: WP_020889551.1

34. Coproporphyrinogen oxidase (O2 required), EC 1.3.3.3
   Coproporphyrinogen III + 2 H+ + O2 -> 2 CO2 + 2 H2O + Protoporphyrinogen IX  (cytosol)
   Genes: WP_020893855.1 or WP_040414711.1

35. Protoporphyrinogen oxidase (aerobic), EC 1.3.3.4
   1.5 O2 + Protoporphyrinogen IX -> 3 H2O + Protoporphyrin  (cytosol)
   Genes: WP_020889950.1 or WP_020892305.1

36. Ferrochelatase, EC 4.99.1.1
   Fe2+ + Protoporphyrin -> 2 H+ + Protoheme  (cytosol)
   Genes: WP_020889905.1

37. Heme O synthase, EC 2.5.1.-
   Farnesyl diphosphate + H2O + Protoheme -> Heme O + Diphosphate  (cytosol)
   Genes: WP_020888429.1

38. O-Phospho-4-hydroxy-L-threonine:2-oxoglutarate aminotransferase, EC 2.6.1.52
   L-Glutamate + 2-Oxo-3-hydroxy-4-phosphobutanoate <-> 2-Oxoglutarate + O-Phospho-4-hydroxy-L-threonine  (cytosol)
   Genes: WP_020889884.1

39. 4-Hydroxy-L-threonine synthase, EC 4.2.3.1
   H2O + O-Phospho-4-hydroxy-L-threonine -> 4-Hydroxy-L-threonine + Phosphate  (cytosol)
   Genes: WP_020891107.1

40. 4-Hydroxy-L-threonine kinase, EC 2.7.1
   4-Hydroxy-L-threonine + ATP -> ADP + H+ + O-Phospho-4-hydroxy-L-threonine  (cytosol)

41. 4-amino-2-methyl-5-phosphomethylpyrimidine synthetase
   5-amino-1-(5-phospho-D-ribosyl)imidazole + H2O -> 4-Amino-2-methyl-5-phosphomethylpyrimidine + 2 Formate + 4 H+  (cytosol)

42. Phosphomethylpyrimidine kinase, EC 2.7.4.7
   4-Amino-2-methyl-5-phosphomethylpyrimidine + ATP -> 2-Methyl-4-amino-5-hydroxymethylpyrimidine diphosphate + ADP  (cytosol)

43. Aspartate 1-decarboxylase, EC 4.1.1.15
   L-Aspartate + H+ -> Beta-Alanine + CO2  (cytosol)
   Genes: WP_020889088.1 or WP_020890657.1

44. Pantothenate synthase, EC 6.3.2.1
   Beta-Alanine + ATP + (R)-Pantoate -> AMP + H+ + (R)-Pantothenate + Diphosphate  (cytosol)

45. Pantothenate kinase, EC 2.7.1.33
   ATP + (R)-Pantothenate -> D-4'-Phosphopantothenate + ADP + H+  (cytosol)
   Genes: WP_020889987.1

46. Phosphopantothenate-cysteine ligase, EC 6.3.2.5
   D-4'-Phosphopantothenate + CTP + L-Cysteine -> N-((R)-4-Phosphopantothenoyl)-L-cysteine + CMP + H+ + Diphosphate  (cytosol)
   Genes: WP_020888325.1

47. Phosphopantothenoylcysteine decarboxylase, EC 4.1.1.36
   N-((R)-4-Phosphopantothenoyl)-L-cysteine + H+ -> CO2 + Pantetheine 4'-phosphate  (cytosol)
   Genes: WP_020888325.1

48. Pantetheine-phosphate adenylyltransferase, EC 2.7.7.3
   ATP + H+ + Pantetheine 4'-phosphate -> Dephospho-CoA + Diphosphate  (cytosol)
   Genes: WP_020891803.1

49. Dephospho-CoA kinase, EC 2.7.1.24
   ATP + Dephospho-CoA -> ADP + CoA + H+  (cytosol)

50. 3,4-Dihydroxy-2-butanone-4-phosphate synthase, EC 4.1.99.12
   D-Ribulose 5-phosphate -> 3,4-dihydroxy-2-butanone 4-phosphate + Formate + H+  (cytosol)
   Genes: WP_020890549.1

51. Riboflavin synthase, EC 2.5.1.78
   4-(1-D-Ribitylamino)-5-aminouracil + 3,4-dihydroxy-2-butanone 4-phosphate -> 6,7-Dimethyl-8-(1-D-ribityl)lumazine + 2 H2O + Phosphate  (cytosol)
   Genes: WP_020889008.1

52. Riboflavin synthase, EC 2.5.1.9
   2 6,7-Dimethyl-8-(1-D-ribityl)lumazine -> 4-(1-D-Ribitylamino)-5-aminouracil + Riboflavin  (cytosol)
   Genes: WP_020889008.1

53. Riboflavin kinase, EC 2.7.1.26
   ATP + Riboflavin -> ADP + FMN + H+  (cytosol)
   Genes: WP_040417283.1

54. FMN adenylyltransferase, EC 2.7.7.2
   ATP + FMN + H+ -> FAD + Diphosphate  (cytosol)

55. FMN reductase, EC 1.5.1.42
   FMN + H+ + NADH -> Reduced FMN + NAD+  (cytosol)
   Genes: WP_020890636.1

56. 1-hydroxy-2-methyl-2-(E)-butenyl 4-diphosphate reductase (dmpp), EC 1.17.1.2
   H+ + 1-hydroxy-2-methyl-2-(E)-butenyl 4-diphosphate + NADH -> Dimethylallyl diphosphate + H2O + NAD+  (cytosol)
   Genes: WP_020888441.1 or WP_020892648.1 or WP_040414825.1

57. Dimethylallyltranstransferase, EC 2.5.1.1
   Dimethylallyl diphosphate + Isopentenyl diphosphate -> Geranyl diphosphate + Diphosphate  (cytosol)
   Genes: WP_020893931.1

58. Geranyltranstransferase, EC 2.5.1.10
   Geranyl diphosphate + Isopentenyl diphosphate -> Farnesyl diphosphate + Diphosphate  (cytosol)
   Genes: WP_020893931.1

59. Octaprenyl pyrophosphate synthase, EC 2.5.1.90
   Farnesyl diphosphate + 5 Isopentenyl diphosphate -> All-trans-Octaprenyl diphosphate + 5 Diphosphate  (cytosol)

60. 1,4-dihydroxy-2-naphthoate octaprenyltransferase
   1,4-Dihydroxy-2-naphthoate + All-trans-Octaprenyl diphosphate -> 2-Demethylmenaquinone 8 + CO2 + H+ + Diphosphate  (cytosol)
   Genes: WP_040414536.1

61. 1,4-dihydroxy-2-naphthoate octaprenyltransferase, EC 2.5.1.74
   1,4-Dihydroxy-2-naphthoate + H+ + All-trans-Octaprenyl diphosphate -> 2-Demethylmenaquinol 8 + CO2 + Diphosphate  (cytosol)
   Genes: WP_040414536.1

62. S-adenosylmethione:2-demthylmenaquinole methyltransferase (menaquinone 8), EC 2.1.1.163
   2-Demethylmenaquinol 8 + S-Adenosyl-L-methionine -> S-Adenosyl-L-homocysteine + H+ + Menaquinol 8  (cytosol)
   Genes: WP_020891322.1

63. Undecaprenyl diphosphate synthase, EC 2.5.1, 2.5.1.31, 2.5.1.
   Farnesyl diphosphate + 8 Isopentenyl diphosphate -> 8 Diphosphate + Undecaprenyl diphosphate  (cytosol)
   Genes: WP_020893535.1

64. Erythrose 4-phosphate dehydrogenase, EC 1.2.1.72
   D-Erythrose 4-phosphate + H2O + NAD+ <-> 4-Phospho-D-erythronate + 2 H+ + NADH  (cytosol)
   Genes: WP_020892378.1

65. Erythronate 4-phosphate (4per) dehydrogenase, EC 1.1.1.290
   4-Phospho-D-erythronate + NAD+ <-> H+ + NADH + 2-Oxo-3-hydroxy-4-phosphobutanoate  (cytosol)
   Genes: WP_040413819.1

66. Glutathione oxidoreductase, EC 1.8.1.7
   Oxidized glutathione + H+ + NADPH <-> 2 Reduced glutathione + NADP+  (cytosol)

67. Glutathione hydralase (periplasmic), EC 3.4.19, 3.4.19.13
   Reduced glutathione + H2O -> Cys-Gly + L-Glutamate  (periplasm)
   Genes: WP_020891211.1 or WP_020893001.1

68. GTP cyclohydrolase I, EC 3.5.4.16
   GTP + H2O -> 2-Amino-4-hydroxy-6-(erythro-1,2,3-trihydroxypropyl)dihydropteridine triphosphate + Formate + H+  (cytosol)
   Genes: WP_020891779.1

69. Dihydroneopterin triphosphate pyrophosphatase, EC 3.6.1.67
   2-Amino-4-hydroxy-6-(erythro-1,2,3-trihydroxypropyl)dihydropteridine triphosphate + H2O -> Dihydroneopterin monophosphate + H+ + Diphosphate  (cytosol)
   Genes: WP_020890491.1 or WP_020892450.1 or WP_020892691.1 or WP_040415637.1 or WP_051160185.1

70. Dihydroneopterin monophosphate dephosphorylase, EC 3.6.1.-
   Dihydroneopterin monophosphate + H2O -> Dihydroneopterin + Phosphate  (cytosol)
   Genes: WP_020890491.1 or WP_020892450.1 or WP_020892691.1

71. Dihydroneopterin aldolase reversible, EC 4.1.2.25
   Dihydroneopterin <-> 6-hydroxymethyl dihydropterin + Glycolaldehyde  (cytosol)
   Genes: WP_020893395.1

72. 6-hydroxymethyl-dihydropterin pyrophosphokinase, EC 2.7.6.3
   6-hydroxymethyl dihydropterin + ATP -> 6-hydroxymethyl-dihydropterin pyrophosphate + AMP + H+  (cytosol)
   Genes: WP_020893774.1

73. GTP cyclohydrolase II (25drapp), EC 3.5.4.25
   GTP + 3 H2O -> 2,5-Diamino-6-(ribosylamino)-4-(3H)-pyrimidinone 5'-phosphate + Formate + 2 H+ + Diphosphate  (cytosol)
   Genes: WP_020890549.1

74. Diaminohydroxyphosphoribosylaminopryrimidine deaminase (25drapp), EC 3.5.4.26
   2,5-Diamino-6-(ribosylamino)-4-(3H)-pyrimidinone 5'-phosphate + H+ + H2O -> 5-Amino-6-(5'-phosphoribosylamino)uracil + Ammonium  (cytosol)
   Genes: WP_020893911.1

75. 5-amino-6-(5-phosphoribosylamino)uracil reductase, EC 1.1.1.193
   5-Amino-6-(5'-phosphoribosylamino)uracil + H+ + NADPH -> 5-Amino-6-(5'-phosphoribitylamino)uracil + NADP+  (cytosol)
   Genes: WP_020893911.1

76. Pyrimidine phosphatase, EC 3.1.3.-
   5-Amino-6-(5'-phosphoribitylamino)uracil + H2O -> 4-(1-D-Ribitylamino)-5-aminouracil + Phosphate  (cytosol)

77. GTP diphosphokinase, EC 2.7.6.5
   ATP + GTP -> AMP + Guanosine 3'-diphosphate 5'-triphosphate + H+  (cytosol)

78. Guanosine 3'-diphosphate 5'-triphosphate 3'-diphosphatase, EC 3.1.7.2
   Guanosine 3'-diphosphate 5'-triphosphate + H2O -> GTP + Diphosphate  (cytosol)
   Genes: WP_020893184.1

79. Guanosine-5'-triphosphate,3'-diphosphate diphosphatase, EC 3.6.1.40
   Guanosine 3'-diphosphate 5'-triphosphate + H2O -> H+ + Phosphate + Guanosine 3',5'-bis(diphosphate)  (cytosol)
   Genes: WP_020890825.1

80. Guanosine-3',5'-bis(diphosphate) 3'-diphosphatase, EC 3.1.7.2
   H2O + Guanosine 3',5'-bis(diphosphate) -> GDP + Diphosphate  (cytosol)
   Genes: WP_020893184.1

81. Isochorismate synthase, EC 5.4.4.2
   Chorismate <-> Isochorismate  (cytosol)
   Genes: WP_020893272.1

82. 1-hydroxy-2-methyl-2-(E)-butenyl 4-diphosphate reductase (ipdp), EC 1.17.1.2
   H+ + 1-hydroxy-2-methyl-2-(E)-butenyl 4-diphosphate + NADH -> H2O + Isopentenyl diphosphate + NAD+  (cytosol)
   Genes: WP_020888441.1 or WP_020892648.1 or WP_040414825.1

83. 3-methyl-2-oxobutanoate hydroxymethyltransferase, EC 2.1.2.11
   3-Methyl-2-oxobutanoate + H2O + 5,10-Methylenetetrahydrofolate -> 2-Dehydropantoate + 5,6,7,8-Tetrahydrofolate  (cytosol)

84. 2-dehydropantoate 2-reductase, EC 1.1.1.169
   2-Dehydropantoate + H+ + NADPH -> NADP+ + (R)-Pantoate  (cytosol)
   Genes: WP_020888501.1 or WP_020891321.1

85. NAD diphosphatase, EC 3.6.1.9
   H2O + NAD+ -> AMP + 2 H+ + NMN  (cytosol)
   Genes: WP_020892136.1

86. Nicotinamide-nucleotide adenylyltransferase, EC 2.7.7.18
   ATP + H+ + NMN -> NAD+ + Diphosphate  (cytosol)
   Genes: WP_040415398.1 or WP_040417582.1

87. NAD kinase, EC 2.7.1.23
   ATP + NAD+ -> ADP + H+ + NADP+  (cytosol)
   Genes: WP_020893537.1

88. NAD synthase (nh3), EC 6.3.1.5
   ATP + Deamino-NAD+ + Ammonium -> AMP + H+ + NAD+ + Diphosphate  (cytosol)
   Genes: WP_020888949.1 or WP_020893375.1

89. Nicotinamidase, EC 3.5.1.19
   H2O + Nicotinamide -> Nicotinate + Ammonium  (cytosol)
   Genes: WP_020890380.1

90. Nicotinic acid mononucleotide pyrophosphorylase, EC 6.3.4.21
   ATP + H2O + Nicotinate + 5-Phospho-alpha-D-ribose 1-diphosphate -> ADP + Nicotinate D-ribonucleotide + Phosphate + Diphosphate  (cytosol)
   Genes: WP_020890381.1

91. Ribosylnicotinamide kinase, EC 2.7.1.22
   ATP + N Ribosylnicotinamide C11H15N2O5 -> ADP + H+ + NMN  (cytosol)
   Genes: WP_020890343.1 or WP_040417582.1

92. O-succinylbenzoate-CoA synthase, EC 4.2.1.113
   2-Succinyl-6-hydroxy-2,4-cyclohexadiene-1-carboxylate -> H2O + O-Succinylbenzoate  (cytosol)
   Genes: WP_020890400.1

93. O-succinylbenzoate-CoA ligase, EC 6.2.1.26
   ATP + CoA + O-Succinylbenzoate -> AMP + Diphosphate + O-Succinylbenzoyl-CoA  (cytosol)
   Genes: WP_051160123.1

94. Naphthoate synthase, EC 4.1.3.36
   O-Succinylbenzoyl-CoA -> CoA + 1,4-Dihydroxy-2-naphthoate  (cytosol)
   Genes: WP_040414663.1

95. Thiamine kinase, EC 2.7.1.89
   ATP + Thiamin -> ADP + H+ + Thiamin monophosphate  (cytosol)

96. Tyrosine lyase, EC 4.1.99.19
   S-Adenosyl-L-methionine + NADPH + L-Tyrosine -> P-Cresol + 5'-Deoxyadenosine + Dehydroglycine + H+ + L-Methionine + NADP+  (cytosol)

97. 5'-deoxyadenosine nuclosidase
   5'-Deoxyadenosine + H2O -> 5'-deoxyribose + Adenine  (cytosol)

98. Iron-sulfur cluster damage (peroxide, spontaneous)
   2 [4Fe-4S] iron-sulfur cluster + 2 H+ + Hydrogen peroxide -> 2 [3Fe-4S] damaged iron-sulfur cluster + 2 Fe3+ + 2 H2O  (cytosol)
   Genes: none (spontaneous)

99. Iron-sulfur cluster repair
   [3Fe-4S] damaged iron-sulfur cluster + Fe2+ -> [4Fe-4S] iron-sulfur cluster  (cytosol)
   Genes: WP_020891841.1

Genes: WP_020891107.1, WP_020890416.1, WP_020890441.1, WP_020891351.1, WP_020893539.1, WP_040415290.1, WP_020891322.1, WP_020893911.1, WP_020889088.1, WP_020890657.1, WP_020888338.1, WP_020893855.1, WP_040414711.1, WP_020890549.1, WP_020893696.1, WP_020891510.1, WP_040414536.1, WP_020893395.1, WP_020888728.1, WP_020893931.1, WP_020888441.1, WP_020892648.1, WP_040414825.1, WP_020890491.1, WP_020892450.1, WP_020892691.1, WP_040415637.1, WP_051160185.1, WP_020888501.1, WP_020891321.1, WP_020891773.1, WP_020889964.1, WP_020892378.1, WP_020889905.1, WP_020891841.1, WP_020890636.1, WP_020888874.1, WP_040414969.1, WP_020893184.1, WP_040415417.1, WP_020889457.1, WP_020891963.1, WP_020891211.1, WP_020893001.1, WP_020891779.1, WP_020890825.1, WP_020888429.1, WP_040417666.1, WP_020893774.1, WP_020893740.1, WP_020893272.1, WP_020893181.1, WP_020890703.1, WP_020892761.1, WP_020892136.1, WP_020893537.1, WP_020888949.1, WP_020893375.1, WP_020890381.1, WP_040415398.1, WP_040417582.1, WP_020890380.1, WP_040414663.1, WP_020889884.1, WP_020889730.1, WP_020893012.1, WP_020891744.1, WP_020893542.1, WP_040415411.1, WP_040413819.1, WP_020889987.1, WP_020888576.1, WP_020888325.1, WP_020889950.1, WP_020892305.1, WP_020891803.1, WP_040417283.1, WP_020889008.1, WP_020890343.1, WP_020889352.1, WP_040413833.1, WP_051160123.1, WP_020890400.1, WP_020892682.1, WP_020891652.1, WP_020893535.1, WP_040414702.1, WP_020889551.1

Subsystem: Cofactor and Prosthetic Group Biosynthesis